A6HUD1
Organism: Rattus norvegicus (translated from human by orthology)
Evidence: text mining, prediction, high-throughput screens or automatic expansion of pathway diagrams; not curated as such by hand
Identifier: A6HUD1

Text-mined or predicted regulation:
Transcription factors without a cited paper, each regulates transcription of A6HUD1: A0A8I5ZMQ8, Foxa1, Gata3, Prdm14, Tal1, Tfap2c [PAZAR, DoRothEA confidence D]